Pathway: Histidine metabolism - Desulfovibrio piger
KEGG pathway dpg00340
Organism: Desulfovibrio piger (Prokaryotes > Bacteria > Thermodesulfobacteriota > Desulfovibrio)
The steps and any description are KEGG's general ones. This genome's genes are matched to them by orthology.
Only part of this genome's gene assignments is listed here.
Class: Metabolism > Amino acid metabolism

Reactions:
Phosphoribosyl-AMP => 5-(5-Phospho-D-ribosylaminoformimino)-1-(5-phosphoribosyl)-imidazole-4-carboxamide. Phosphoribosyl-AMP + H2O <=> 5-(5-Phospho-D-ribosylaminoformimino)-1-(5-phosphoribosyl)-imidazole-4-carboxamide (R04037, EC 3.5.4.19). Catalysed by phosphoribosyl-AMP cyclohydrolase: DESPIGER_2197.
N-(5'-Phospho-D-1'-ribulosylformimino)-5-amino-1-(5''-phospho-D-ribosyl)-4-imidazolecarboxamide => D-erythro-1-(Imidazol-4-yl)glycerol 3-phosphate. N-(5'-Phospho-D-1'-ribulosylformimino)-5-amino-1-(5''-phospho-D-ribosyl)-4-imidazolecarboxamide + L-Glutamine <=> D-erythro-1-(Imidazol-4-yl)glycerol 3-phosphate + 1-(5'-Phosphoribosyl)-5-amino-4-imidazolecarboxamide + L-Glutamate (R04558, EC 4.3.2.10). Catalysed by imidazole glycerol-phosphate synthase subunit HisF: DESPIGER_1964.
L-Histidinol phosphate => L-Histidinol. L-Histidinol phosphate + H2O <=> L-Histidinol + Orthophosphate (R03013, EC 3.1.3.15). Catalysed by histidinol-phosphatase (PHP family): DESPIGER_2212.
